EMBL GEMs Planktomarina temperata RCA23: Pyrimidine metabolism
Organism: Planktomarina temperata RCA23
3 reactions and 2 genes.
The model file names no subsystems; reactions are grouped by the subsystem or pathway that their identifiers have in BiGG, VMH, KEGG or MetaCyc, so a group may be only a fragment of its pathway.

1. ITP:cytidine 5'-phosphotransferase, EC 2.7.1.48
   Cytidine + ITP => CMP + H+ + IDP  (cytosol)
   Genes: QST88_RS06715 [WP_044050570_1]

2. Thymidylate synthase (FAD dependent), EC 2.1.1.148
   DUMP + H+ + 5,10-Methylenetetrahydrofolate + NADPH => DTMP + NADP+ + 5,6,7,8-Tetrahydrofolate  (cytosol)
   Genes: WP_044050873.1

3. Uridine kinase (ITP:Uridine), EC 2.7.1.48
   ITP + Uridine => H+ + IDP + UMP  (cytosol)
   Genes: QST88_RS06715 [WP_044050570_1]